Threonine and Lysine Metabolism in Pleomorphomonas koreensis DSM 23070
Subsystem of EMBL GEMs Pleomorphomonas koreensis DSM 23070, a genome-scale metabolic model of Pleomorphomonas koreensis DSM 23070. It holds 13 reactions and 18 genes.
The model file names no subsystems; reactions are grouped by the subsystem or pathway that their identifiers have in BiGG, VMH, KEGG or MetaCyc, so a group may be only a fragment of its pathway.

1. Aspartate kinase, EC 2.7.2.4
   L-Aspartate + ATP <=> 4-Phospho-L-aspartate + ADP  (cytosol)
   Genes: WP_026783334.1

2. Aspartate-semialdehyde dehydrogenase, EC 1.2.1.11
   L-Aspartate 4-semialdehyde + NADP+ + Phosphate <=> 4-Phospho-L-aspartate + H+ + NADPH  (cytosol)
   Genes: WP_026783819.1

3. L-allo-threonine dehydrogenase, EC 1.1.1.381
   L-Allo-threonine + NADP+ <=> L-2-Amino-3-oxobutanoate + H+ + NADPH  (cytosol)
   Genes: WP_084798446.1

4. Homoserine dehydrogenase (NADPH), EC 1.1.1.3
   L-Homoserine + NADP+ <=> L-Aspartate 4-semialdehyde + H+ + NADPH  (cytosol)
   Genes: WP_026782888.1

5. Dihydrodipicolinate synthase
   L-Aspartate 4-semialdehyde + Pyruvate => 2,3-Dihydrodipicolinate + H+ + 2 H2O  (cytosol)
   Genes: WP_026782363.1 or WP_026783544.1

6. Dihydrodipicolinate reductase (NADPH), EC 1.3.1.26
   2,3-Dihydrodipicolinate + H+ + NADPH => NADP+ + 2,3,4,5-Tetrahydrodipicolinate  (cytosol)
   Genes: WP_026781891.1 or WP_026784270.1

7. Tetrahydrodipicolinate succinylase, EC 2.3.1.117
   H2O + Succinyl-CoA + 2,3,4,5-Tetrahydrodipicolinate => CoA + N-Succinyl-2-L-amino-6-oxoheptanedioate  (cytosol)
   Genes: WP_026781978.1

8. Succinyldiaminopimelate transaminase, EC 2.6.1.17
   2-Oxoglutarate + N-Succinyl-LL-2,6-diaminoheptanedioate <=> L-Glutamate + N-Succinyl-2-L-amino-6-oxoheptanedioate  (cytosol)
   Genes: WP_026783699.1 or WP_026785020.1 or WP_026785171.1

9. Homoserine kinase, EC 2.7.1.39
   ATP + L-Homoserine => ADP + H+ + O-Phospho-L-homoserine  (cytosol)
   Genes: WP_026782117.1

10. Threonine synthase, EC 4.2.3.1
   H2O + O-Phospho-L-homoserine => Phosphate + L-Threonine  (cytosol)
   Genes: WP_026782133.1

11. Succinyl-diaminopimelate desuccinylase, EC 3.5.1.18
   H2O + N-Succinyl-LL-2,6-diaminoheptanedioate => LL-2,6-Diaminoheptanedioate + Succinate  (cytosol)
   Genes: WP_026781979.1 or WP_026783473.1

12. Diaminopimelate epimerase, EC 5.1.1.7
   LL-2,6-Diaminoheptanedioate <=> Meso-2,6-Diaminoheptanedioate  (cytosol)
   Genes: WP_026785157.1

13. Diaminopimelate decarboxylase, EC 4.1.1.20
   Meso-2,6-Diaminoheptanedioate + H+ => CO2 + L-Lysine  (cytosol)
   Genes: WP_026783836.1